A KEGG organism pathway
Organism: Aythya fuligula (tufted duck) (Eukaryotes > Animals > Birds > Anseriformes)
Derived from the reference map by orthology, which does not show that the pathway is active here.

## Reaction sequence 1
1. Uracil <=> 5,6-Dihydrouracil. 5,6-Dihydrouracil + NADP+ <=> Uracil + NADPH + H+ (R00978, EC 1.3.1.2). Catalysed by dihydropyrimidine dehydrogenase (NADP+): DPYD (116491841).
2. 5,6-Dihydrouracil <=> 3-Ureidopropionate. 5,6-Dihydrouracil + H2O <=> 3-Ureidopropionate (R02269, EC 3.5.2.2). Catalysed by dihydropyrimidinase: DPYS (116486312).
3. 3-Ureidopropionate => beta-Alanine. 3-Ureidopropionate + H2O <=> beta-Alanine + CO2 + Ammonia (R00905, EC 3.5.1.6). Catalysed by beta-ureidopropionase: UPB1 (116496029).
4. New starting compound: Thymine <=> (R)-5,6-Dihydrothymine. (R)-5,6-Dihydrothymine + NADP+ <=> Thymine + NADPH + H+ (R01415, EC 1.3.1.2). Catalysed by dihydropyrimidine dehydrogenase (NADP+): DPYD.
5. (R)-5,6-Dihydrothymine <=> (R)-3-Ureidoisobutyrate. (R)-5,6-Dihydrothymine + H2O <=> (R)-3-Ureidoisobutyrate (R03055, EC 3.5.2.2). Catalysed by dihydropyrimidinase: DPYS.
6. (R)-3-Ureidoisobutyrate => (R)-3-Amino-2-methylpropanoate. (R)-3-Ureidoisobutyrate + H2O <=> (R)-3-Amino-2-methylpropanoate + CO2 + Ammonia (R04666, EC 3.5.1.6). Catalysed by beta-ureidopropionase: UPB1.

## Reaction sequence 2
1. UDP => dUDP. dUDP + Thioredoxin disulfide + H2O <=> Thioredoxin + UDP (R02018, EC 1.17.4.1). Catalysed by ribonucleoside-diphosphate reductase subunit M1: RRM1 (116494370); ribonucleoside-diphosphate reductase subunit M2: RRM2 (116487652), RRM2B (116486089).
2. dUDP <=> dUTP. ATP + dUDP <=> ADP + dUTP (R02331, EC 2.7.4.6). Catalysed by nucleoside-diphosphate kinase: NME6 (116502256), NME7 (116487366), 116495147, NME3 (116495148), 116496389, 116496390; adenylate/nucleoside-diphosphate kinase: AK9 (116487468).
3. dUTP => dUMP. dUTP + H2O <=> dUMP + Diphosphate (R02100, EC 3.6.1.23). Catalysed by dUTP diphosphatase: DUT (116493640).
4. dUMP => dTMP. dUMP + 5,10-Methylenetetrahydrofolate <=> Dihydrofolate + dTMP (R02101, EC 2.1.1.45). Catalysed by thymidylate synthase: TYMS (116485933).
5. dTMP => dTDP. ATP + dTMP <=> ADP + dTDP (R02094, EC 2.7.4.9). Catalysed by dTMP kinase: DTYMK (116492654).
6. dTDP <=> dTTP. ATP + dTDP <=> ADP + dTTP (R02093, EC 2.7.4.6). Catalysed by nucleoside-diphosphate kinase: NME6, NME7, 116495147, NME3, 116496389, 116496390; adenylate/nucleoside-diphosphate kinase: AK9.

## Reaction sequence 3
1. UMP <=> UDP. ATP + UMP <=> ADP + UDP (R00158, EC 2.7.4.14). Catalysed by UMP-CMP kinase: CMPK1 (116491983); UMP-CMP kinase 2, mitochondrial: CMPK2 (116487499).
2. UDP <=> UTP. ATP + UDP <=> ADP + UTP (R00156, EC 2.7.4.6). Catalysed by nucleoside-diphosphate kinase: NME6, NME7, 116495147, NME3, 116496389, 116496390; adenylate/nucleoside-diphosphate kinase: AK9.
3. UTP => CTP. ATP + UTP + Ammonia <=> ADP + Orthophosphate + CTP (R00571, EC 6.3.4.2). Catalysed by CTP synthase: CTPS1 (116498105), CTPS2 (116501147). Alternatively: ATP + UTP + L-Glutamine + H2O <=> ADP + Orthophosphate + CTP + L-Glutamate (R00573, EC 6.3.4.2). Catalysed by CTP synthase: CTPS1, CTPS2.
4. CTP <=> CDP. ATP + CDP <=> ADP + CTP (R00570, EC 2.7.4.6). Catalysed by nucleoside-diphosphate kinase: NME6, NME7, 116495147, NME3, 116496389, 116496390; adenylate/nucleoside-diphosphate kinase: AK9.

## Reaction sequence 4
1. ADP => dADP. dADP + Thioredoxin disulfide + H2O <=> Thioredoxin + ADP (R02017, EC 1.17.4.1). Catalysed by ribonucleoside-diphosphate reductase subunit M1: RRM1; ribonucleoside-diphosphate reductase subunit M2: RRM2, RRM2B.
2. dADP => dATP. ATP + dADP <=> ADP + dATP (R01137, EC 2.7.4.6). Catalysed by nucleoside-diphosphate kinase: NME6, NME7, 116495147, NME3, 116496389, 116496390; adenylate/nucleoside-diphosphate kinase: AK9.
3. New starting compound: GDP => dGDP. dGDP + Thioredoxin disulfide + H2O <=> GDP + Thioredoxin (R02019, EC 1.17.4.1). Catalysed by ribonucleoside-diphosphate reductase subunit M1: RRM1; ribonucleoside-diphosphate reductase subunit M2: RRM2, RRM2B.
4. dGDP => dGTP. ATP + dGDP <=> ADP + dGTP (R01857, EC 2.7.4.6). Catalysed by nucleoside-diphosphate kinase: NME6, NME7, 116495147, NME3, 116496389, 116496390; adenylate/nucleoside-diphosphate kinase: AK9.
5. New starting compound: CDP => dCDP. dCDP + Thioredoxin disulfide + H2O <=> Thioredoxin + CDP (R02024, EC 1.17.4.1). Catalysed by ribonucleoside-diphosphate reductase subunit M1: RRM1; ribonucleoside-diphosphate reductase subunit M2: RRM2, RRM2B.
6. dCDP <=> dCTP. ATP + dCDP <=> ADP + dCTP (R02326, EC 2.7.4.6). Catalysed by nucleoside-diphosphate kinase: NME6, NME7, 116495147, NME3, 116496389, 116496390; adenylate/nucleoside-diphosphate kinase: AK9.
7. New starting compound: UDP => dUDP. Reaction R02018 (RRM1, RRM2, RRM2B), as in step 1 of reaction sequence 2.
8. dUDP <=> dUTP. Reaction R02331 (NME6, NME7, 116495147, NME3, 116496389, 116496390, AK9), as in step 2 of reaction sequence 2.

## Reaction sequence 5
1. L-Glutamine => Carbamoyl phosphate. 2 ATP + L-Glutamine + HCO3- + H2O <=> 2 ADP + Orthophosphate + L-Glutamate + Carbamoyl phosphate (R00575, EC 6.3.5.5). Catalysed by carbamoyl-phosphate synthase / aspartate carbamoyltransferase / dihydroorotase: CAD (116488248).
2. Carbamoyl phosphate => N-Carbamoyl-L-aspartate. Carbamoyl phosphate + L-Aspartate <=> Orthophosphate + N-Carbamoyl-L-aspartate (R01397, EC 2.1.3.2). Catalysed by carbamoyl-phosphate synthase / aspartate carbamoyltransferase / dihydroorotase: CAD.
3. N-Carbamoyl-L-aspartate <=> (S)-Dihydroorotate. (S)-Dihydroorotate + H2O <=> N-Carbamoyl-L-aspartate (R01993, EC 3.5.2.3). Catalysed by carbamoyl-phosphate synthase / aspartate carbamoyltransferase / dihydroorotase: CAD.
4. (S)-Dihydroorotate <=> Orotate. (S)-Dihydroorotate + Quinone <=> Orotate + Hydroquinone (R01868, EC 1.3.5.2). Catalysed by dihydroorotate dehydrogenase: DHODH (116493806).
5. Orotate + 5-Phospho-alpha-D-ribose 1-diphosphate <=> Orotidine 5'-phosphate. Orotidine 5'-phosphate + Diphosphate <=> Orotate + 5-Phospho-alpha-D-ribose 1-diphosphate (R01870, EC 2.4.2.10). Catalysed by uridine monophosphate synthetase: UMPS (116490931).
6. Orotidine 5'-phosphate => UMP. Orotidine 5'-phosphate <=> UMP + CO2 (R00965, EC 4.1.1.23). Catalysed by uridine monophosphate synthetase: UMPS.

## Further reactions
  UMP => Uridine. UMP + H2O <=> Uridine + Orthophosphate (R00963, EC 3.1.3.5). Catalysed by 5'-nucleotidase: NT5C1A (116498047), 116487998, 116489910, 116499317, NT5M (116495387), NT5C2 (116491292); 5'-nucleotidase: NT5E (116487218).
  Uridine => UMP. ATP + Uridine <=> ADP + UMP (R00964, EC 2.7.1.48). Catalysed by uridine kinase: 116487550, UCKL1 (116495831), UCK2 (116491881), UCK1 (116496983).
  Uracil <=> Pseudouridine 5'-phosphate. Uracil + D-Ribose 5-phosphate <=> Pseudouridine 5'-phosphate + H2O (R01055, EC 4.2.1.70). Catalysed by pseudouridylate synthase / pseudouridine kinase: 116500621.
  Uridine => UMP. UTP + Uridine <=> UDP + UMP (R00967). Catalysed by uridine kinase: 116487550, UCKL1, UCK2, UCK1.
  Uridine => UMP. GTP + Uridine <=> GDP + UMP (R00968, EC 2.7.1.48). Catalysed by uridine kinase: 116487550, UCKL1, UCK2, UCK1.
  Uridine => UMP. ITP + Uridine <=> IDP + UMP (R00970). Catalysed by uridine kinase: 116487550, UCKL1, UCK2, UCK1.
  Uridine <=> Uracil. Uridine + Orthophosphate <=> Uracil + alpha-D-Ribose 1-phosphate (R01876, EC 2.4.2.3). Catalysed by uridine phosphorylase: UPP2 (116490682), UPP1 (116486451).
  Uridine => UMP. dGTP + Uridine <=> dGDP + UMP (R01880). Catalysed by uridine kinase: 116487550, UCKL1, UCK2, UCK1.
  Uridine => UMP. dTTP + Uridine <=> dTDP + UMP (R02097). Catalysed by uridine kinase: 116487550, UCKL1, UCK2, UCK1.
  Uridine => UMP. dCTP + Uridine <=> dCDP + UMP (R02327). Catalysed by uridine kinase: 116487550, UCKL1, UCK2, UCK1.
  Uridine => UMP. dUTP + Uridine <=> dUDP + UMP (R02332). Catalysed by uridine kinase: 116487550, UCKL1, UCK2, UCK1.
  UDP => UMP. UDP + H2O <=> UMP + Orthophosphate (R00155, EC 3.6.1.5, 3.6.1.6). Catalysed by apyrase: ENTPD1 (116491223), ENTPD3 (116486172), ENTPD8 (116496933), 116497037, 116497038; ectonucleoside triphosphate diphosphohydrolase 5/6: ENTPD6 (116487878), ENTPD5 (116489667); soluble calcium-activated nucleotidase 1: CANT1 (116496521); ectonucleoside triphosphate diphosphohydrolase 4: ENTPD4 (116499462).
  dUMP => dUDP. ATP + dUMP <=> ADP + dUDP (R02098, EC 2.7.4.9). Catalysed by dTMP kinase: DTYMK.
  dUMP => Deoxyuridine. dUMP + H2O <=> Deoxyuridine + Orthophosphate (R02102, EC 3.1.3.5, 3.1.3.89). Catalysed by 5'-nucleotidase: NT5C1A, 116487998, 116489910, 116499317, NT5M, NT5C2; 5'-deoxynucleotidase: HDDC2 (116488353); 5'-nucleotidase: NT5E.
  Deoxyuridine => dUMP. ATP + Deoxyuridine <=> ADP + dUMP (R02099, EC 2.7.1.21). Catalysed by thymidine kinase: TK2 (116493834), TK1 (116496603).
  Deoxyuridine <=> Uracil. Deoxyuridine + Orthophosphate <=> Uracil + 2-Deoxy-D-ribose 1-phosphate (R02484, EC 2.4.2.3, 2.4.2.4). Catalysed by uridine phosphorylase: UPP2, UPP1; thymidine phosphorylase: TYMP (116494713).
  dTMP => Thymidine. dTMP + H2O <=> Thymidine + Orthophosphate (R01569, EC 3.1.3.5, 3.1.3.89). Catalysed by 5'-nucleotidase: NT5C1A, 116487998, 116489910, 116499317, NT5M, NT5C2; 5'-deoxynucleotidase: HDDC2; 5'-nucleotidase: NT5E.
  Thymidine => dTMP. ATP + Thymidine <=> ADP + dTMP (R01567, EC 2.7.1.21). Catalysed by thymidine kinase: TK2, TK1.
  Thymidine <=> Thymine + 2-Deoxy-D-ribose 1-phosphate. Thymidine + Orthophosphate <=> Thymine + 2-Deoxy-D-ribose 1-phosphate (R01570, EC 2.4.2.4). Catalysed by thymidine phosphorylase: TYMP.
  dTDP => dTMP. dTDP + H2O <=> dTMP + Orthophosphate (R02092, EC 3.6.1.5). Catalysed by apyrase: ENTPD1, ENTPD3, ENTPD8, 116497037, 116497038.
  dTTP => dTDP. dTTP + H2O <=> dTDP + Orthophosphate (R02095, EC 3.6.1.5). Catalysed by apyrase: ENTPD1, ENTPD3, ENTPD8, 116497037, 116497038.
  dTTP => dTMP. dTTP + H2O <=> dTMP + Diphosphate (R11323, EC 3.6.1.9, 3.6.1.-). Catalysed by ectonucleotide pyrophosphatase/phosphodiesterase family member 1/3: ENPP1 (116487488), ENPP3 (116488133); putative bifunctional nucleoside triphosphate pyrophosphatase / methyltransferase: ASMTL (116490263).
  UTP => UDP. UTP + H2O <=> UDP + Orthophosphate (R00159, EC 3.6.1.5). Catalysed by apyrase: ENTPD1, ENTPD3, ENTPD8, 116497037, 116497038.
  UTP => UMP. UTP + H2O <=> UMP + Diphosphate (R00662, EC 3.6.1.9, 3.6.1.-). Catalysed by ectonucleotide pyrophosphatase/phosphodiesterase family member 1/3: ENPP1, ENPP3; putative bifunctional nucleoside triphosphate pyrophosphatase / methyltransferase: ASMTL.
  CTP => CMP. CTP + H2O <=> CMP + Diphosphate (R00515, EC 3.6.1.9, 3.6.1.-). Catalysed by ectonucleotide pyrophosphatase/phosphodiesterase family member 1/3: ENPP1, ENPP3; putative bifunctional nucleoside triphosphate pyrophosphatase / methyltransferase: ASMTL.
  Cytidine => CMP. ATP + Cytidine <=> ADP + CMP (R00513, EC 2.7.1.48). Catalysed by uridine kinase: 116487550, UCKL1, UCK2, UCK1.
  CMP => Cytidine. CMP + H2O <=> Cytidine + Orthophosphate (R00511, EC 3.1.3.5, 3.1.3.91). Catalysed by 5'-nucleotidase: NT5C1A, 116487998, 116489910, 116499317, NT5M, NT5C2; 5'-nucleotidase: NT5E; 7-methylguanosine nucleotidase: NT5C3B (116498592), NT5C3A (116486160).
  Cytidine => CMP. UTP + Cytidine <=> UDP + CMP (R00516). Catalysed by uridine kinase: 116487550, UCKL1, UCK2, UCK1.
  CMP <=> CDP. ATP + CMP <=> ADP + CDP (R00512, EC 2.7.4.14). Catalysed by UMP-CMP kinase: CMPK1; UMP-CMP kinase 2, mitochondrial: CMPK2.
  CDP => CMP. CDP + H2O <=> CMP + Orthophosphate (R00514, EC 3.6.1.5). Catalysed by apyrase: ENTPD1, ENTPD3, ENTPD8, 116497037, 116497038.
  dCMP => dUMP. dCMP + H2O <=> dUMP + Ammonia (R01663, EC 3.5.4.12). Catalysed by dCMP deaminase: DCTD (116489215).
  dCMP => Deoxycytidine. dCMP + H2O <=> Deoxycytidine + Orthophosphate (R01664, EC 3.1.3.5, 3.1.3.89). Catalysed by 5'-nucleotidase: NT5C1A, 116487998, 116489910, 116499317, NT5M, NT5C2; 5'-deoxynucleotidase: HDDC2; 5'-nucleotidase: NT5E.
  Deoxycytidine => dCMP. ATP + Deoxycytidine <=> ADP + dCMP (R01666, EC 2.7.1.74). Catalysed by deoxycitidine/deoxyadenosine/deoxyguanosine kinase: DCK (116489205), 116494703.
  dCMP <=> dCDP. ATP + dCMP <=> ADP + dCDP (R01665, EC 2.7.4.14). Catalysed by UMP-CMP kinase: CMPK1; UMP-CMP kinase 2, mitochondrial: CMPK2.
  2'-Deoxy-5-hydroxymethylcytidine-5'-diphosphate => 2'-Deoxy-5-hydroxymethylcytidine-5'-triphosphate. 2'-Deoxy-5-hydroxymethylcytidine-5'-diphosphate + ATP <=> 2'-Deoxy-5-hydroxymethylcytidine-5'-triphosphate + ADP (R00139, EC 2.7.4.6). Catalysed by nucleoside-diphosphate kinase: NME6, NME7, 116495147, NME3, 116496389, 116496390.
  Deoxycytidine => Deoxyuridine. Deoxycytidine + H2O <=> Deoxyuridine + Ammonia (R02485, EC 3.5.4.5). Catalysed by cytidine deaminase: CDA (116497740).
  Cytidine => CMP. GTP + Cytidine <=> GDP + CMP (R00517, EC 2.7.1.48). Catalysed by uridine kinase: 116487550, UCKL1, UCK2, UCK1.
  Cytidine => CMP. dATP + Cytidine <=> dADP + CMP (R01548). Catalysed by uridine kinase: 116487550, UCKL1, UCK2, UCK1.
  Cytidine => Uridine. Cytidine + H2O <=> Uridine + Ammonia (R01878, EC 3.5.4.5). Catalysed by cytidine deaminase: CDA.
  Cytidine => CMP. dGTP + Cytidine <=> dGDP + CMP (R02091). Catalysed by uridine kinase: 116487550, UCKL1, UCK2, UCK1.
  Cytidine => CMP. dCTP + Cytidine <=> dCDP + CMP (R02371). Catalysed by uridine kinase: 116487550, UCKL1, UCK2, UCK1.
  Cytidine => CMP. dUTP + Cytidine <=> dUDP + CMP (R02372). Catalysed by uridine kinase: 116487550, UCKL1, UCK2, UCK1.
  CTP => CDP. CTP + H2O <=> CDP + Orthophosphate (R00569, EC 3.6.1.5). Catalysed by apyrase: ENTPD1, ENTPD3, ENTPD8, 116497037, 116497038.
  P1,P4-Bis(5'-uridyl) tetraphosphate => UTP. P1,P4-Bis(5'-uridyl) tetraphosphate + H2O <=> UTP + UMP (R00969, EC 3.6.1.17). Catalysed by bis(5'-nucleosidyl)-tetraphosphatase: NUDT2 (116500658).
  Pseudouridine => Pseudouridine 5'-phosphate. ATP + Pseudouridine <=> ADP + Pseudouridine 5'-phosphate (R03315, EC 2.7.1.83). Catalysed by pseudouridylate synthase / pseudouridine kinase: 116500621.

The pathway described above: Pyrimidine metabolism - Aythya fuligula (tufted duck)
KEGG pathway aful00240
Class: Metabolism > Nucleotide metabolism

## Modules complete in this genome
  Pyrimidine degradation, uracil => beta-alanine, thymine => 3-aminoisobutanoate (M00046)
  Pyrimidine ribonucleotide biosynthesis, UMP => UDP/UTP,CDP/CTP (M00052)
  Deoxyribonucleotide biosynthesis, ADP/GDP/CDP/UDP => dATP/dGTP/dCTP/dUTP (M00053)
  Pyrimidine deoxyribonucleotide biosynthesis, UDP => dTTP (M00938)
